L-methionine degradation I (to L-homocysteine)

Organism: Saccharomyces cerevisiae S288C
Source: YeastCyc 27.5
This pathway was predicted computationally in this organism.

Identifier: METHIONINE-DEG1-PWY
Pathway class: L-methionine Degradation
Evidence: computational

Reaction steps:
1. ATP + L-methionine + H2O => S-adenosyl-L-methionine + phosphate + diphosphate (EC 2.5.1.6; S-ADENMETSYN-RXN)
   enzyme: methionine adenosyltransferase, encoded by SAM2 (YDR502C); evidence: experimental. Note: S-Adenosylmethionine synthetase 2 is one of two S. cerevisiae enzymes that catalyzes the formation of S-adenosylmethionine. Each enzyme is active independently. [PMID 9409150, 3072475, 1903502]
   enzyme: methionine adenosyltransferase, encoded by SAM1 (YLR180W); cofactors: Mg2+, K+; activated by S-adenosyl-L-methionine; inhibited by GTP (competitive), triphosphate (competitive), cycloleucine (competitive), (2S)-2-aminohex-4-ynoate (competitive), diphosphate (competitive), S-adenosyl-L-methionine, trifluoromethionine (competitive); evidence: experimental. Note: S-Adenosylmethionine synthetase 1 is one of two S. cerevisiae enzymes that catalyzes the formation of S-adenosylmethionine. Each enzyme is active independently. [PMID 9409150, 4552214, 3316224, 194884, 1903502]
2. S-adenosyl-L-homocysteine + a methylated methyl acceptor + H+ => S-adenosyl-L-methionine + a demethylated methyl acceptor (EC 2.1.1; RXN-7605)
   no enzyme is linked to this step in the database
3. H2O + S-adenosyl-L-homocysteine => L-homocysteine + adenosine (EC 3.13.2.1; ADENOSYLHOMOCYSTEINASE-RXN)
   enzyme: S-adenosyl-L-homocysteine hydrolase, encoded by SAH1 (YER043C)

Genes (3): SAM2, SAM1, SAH1
